A KEGG organism pathway
Organism: Arachidicoccus ginsenosidimutans (Prokaryotes > Bacteria > Bacteroidota > Arachidicoccus)
Projected from a reference pathway through KEGG orthologs, so not all of it need apply to this organism.
Only part of this genome's gene assignments is listed here.

[Interactions and regulation (reference wiring, genes placed by orthology)]
- A9P82_08715 [MMAB] activates Cob(II)alamin by binding.

[Genes]
- A9P82_01540: 5-methyltetrahydrofolate--homocysteine methyltransferase [K00548; EC 2.1.1.13]
- A9P82_01550: methionine synthase [K00548; EC 2.1.1.13]
- A9P82_08715: ATP:cob(I)alamin adenosyltransferase [K00798; EC 2.5.1.17]

The pathway described above: Cobalamin transport and metabolism - Arachidicoccus ginsenosidimutans
KEGG pathway arb04980
Class: Organismal Systems > Digestive system
